KBase model GCF_001191005.1: Arginine and proline metabolism
Organism: Massilia sp. NR 4-1
31 reactions and 33 genes.
The model file names no subsystems; reactions are grouped by the subsystem or pathway that their identifiers have in BiGG, VMH, KEGG or MetaCyc, so a group may be only a fragment of its pathway.

- NH3 + 2,5-Dioxopentanoate -> H2O + H+ + 1-Pyrroline-4-hydroxy-2-carboxylate in the cytosol. 1-Pyrroline-4-hydroxy-2-carboxylate aminohydrolase (decyclizing) (EC 3.5.4.22), encoded by ACZ75_RS08900.
- O2 + D-Proline -> H2O2 + H+ + 1-Pyrroline-2-carboxylate in the cytosol. D-Proline:oxygen oxidoreductase (deaminating) (EC 1.4.3.3), encoded by ACZ75_RS08885.
- L-Arginine + H+ -> CO2 + Agmatine in the cytosol. L-arginine carboxy-lyase (agmatine-forming) (EC 4.1.1.19), encoded by ACZ75_RS07060.
- H2O + Agmatine -> NH3 + N-Carbamoylputrescine in the cytosol. Agmatine iminohydrolase (EC 3.5.3.12), encoded by ACZ75_RS00270.
- L-Arginine + Succinyl-CoA -> CoA + H+ + N2-Succinyl-L-arginine in the cytosol. succinyl-CoA:L-arginine N2-succinyltransferase (EC 2.3.1.109), encoded by ACZ75_RS21105 and ACZ75_RS21110.
- 2 H2O + 2 H+ + N2-Succinyl-L-arginine -> CO2 + 2 NH3 + N2-Succinyl-L-ornithine in the cytosol. N2-succinyl-L-arginine iminohydrolase (decarboxylating) (EC 2.6.1.69, 3.5.3.23), encoded by ACZ75_RS21120.
- 2-Oxoglutarate + N2-Succinyl-L-ornithine <-> L-Glutamate + N-Succinyl-L-glutamate 5-semialdehyde in the cytosol. N2-succinyl-L-ornithine:2-oxoglutarate 5-aminotransferase (EC 2.6.1.13, 2.6.1.81), encoded by ACZ75_RS21100.
- ATP + L-Glutamate <-> ADP + L-Glutamyl 5-phosphate in the cytosol. ATP:L-glutamate 5-phosphotransferase (EC 2.7.2.11), encoded by ACZ75_RS13395.
- NADPH + H+ + L-Glutamyl 5-phosphate -> NADP + Phosphate + L-Glutamate5-semialdehyde in the cytosol. L-glutamate-5-semialdehyde:NADP+ 5-oxidoreductase (phosphorylating) (EC 1.2.1.41), encoded by ACZ75_RS21470.
- L-Glutamate5-semialdehyde -> H2O + H+ + 1-Pyrroline-5-carboxylate in the cytosol. L-glutamate 5-semialdehyde dehydratase (spontaneous), no gene assigned.
- FAD + L-Proline <-> FADH2 + 1-Pyrroline-5-carboxylate in the cytosol. Proline dehydrogenase (EC 1.5.99.8), encoded by ACZ75_RS18965 and ACZ75_RS12485.
- NADP + L-Proline <-> NADPH + 2 H+ + 1-Pyrroline-5-carboxylate in the cytosol. L-Proline:NADP+ 5-oxidoreductase (EC 1.5.1.2), encoded by ACZ75_RS14335.
- NAD + L-Proline <-> NADH + 2 H+ + 1-Pyrroline-5-carboxylate in the cytosol. L-Proline:NAD+ 5-oxidoreductase (EC 1.5.1.2), encoded by ACZ75_RS14335.
- H2O + NAD + L-Glutamate5-semialdehyde -> NADH + L-Glutamate + 2 H+ in the cytosol. L-Glutamate 5-semialdehyde:NAD+ oxidoreductase (EC 1.2.1.88, 1.5.1.12), encoded by ACZ75_RS18965.
- Acetyl-CoA + L-Glutamate -> CoA + H+ + N-Acetyl-L-glutamate in the cytosol. Acetyl-CoA:L-glutamate N-acetyltransferase (EC 2.3.1.1), encoded by ACZ75_RS25450 and ACZ75_RS13895.
- L-Glutamate + N-Acetylornithine <-> Ornithine + N-Acetyl-L-glutamate in the cytosol. N2-Acetyl-L-ornithine:L-glutamate N-acetyltransferase (EC 2.3.1.35), encoded by ACZ75_RS13895.
- Ornithine + H+ -> CO2 + Putrescine in the cytosol. L-ornithine carboxy-lyase (putrescine-forming) (EC 4.1.1.17), encoded by ACZ75_RS07060.
- Ornithine <-> NH3 + L-Proline in the cytosol. L-ornithine ammonia-lyase (cyclizing; L-proline-forming) (EC 4.3.1.12), encoded by ACZ75_RS18225 and ACZ75_RS13460 and ACZ75_RS24705.
- O2 + 2-Oxoglutarate + L-Proline -> CO2 + Succinate + trans-4-Hydroxy-L-proline in the cytosol. L-Proline,2-oxoglutarate:oxygen oxidoreductase (4-hydroxylating) (EC 1.14.11.2, 1.14.11.57), encoded by ACZ75_RS09635.
- H2O + N-Succinyl-L-glutamate <-> L-Glutamate + Succinate in the cytosol. N-succinyl-L-glutamate amidohydrolase (EC 3.5.1.96), encoded by ACZ75_RS21130 and ACZ75_RS08180.
- trans-4-Hydroxy-L-proline <-> cis-4-Hydroxy-D-proline in the cytosol. trans-4-Hydroxy-L-proline 2-epimerase (EC 5.1.1.8), encoded by ACZ75_RS08880.
- O2 + cis-4-Hydroxy-D-proline -> H2O2 + H+ + 1-Pyrroline-4-hydroxy-2-carboxylate in the cytosol. cis-4-Hydroxy-D-proline:oxygen oxidoreductase (deaminating) (EC 1.4.3.3), encoded by ACZ75_RS08885.
- FAD + trans-4-Hydroxy-L-proline <-> FADH2 + 3-Hydroxy-L-1-pyrroline-5-carboxylate in the cytosol. trans-4-Hydroxy-L-proline:(acceptor) oxidoreductase (EC 1.5.-.-), encoded by ACZ75_RS18965 and ACZ75_RS12485.
- H2O + N-Acetylornithine <-> Acetate + Ornithine in the cytosol. N2-Acetyl-L-ornithine amidohydrolase (EC 3.5.1.14, 3.5.1.16), encoded by ACZ75_RS13555.
- Ornithine + Carbamoylphosphate -> Phosphate + H+ + Citrulline in the cytosol. Carbamoyl-phosphate:L-ornithine carbamoyltransferase (EC 2.1.3.3), encoded by ACZ75_RS11165.
- ATP + N-Acetyl-L-glutamate <-> ADP + n-acetylglutamyl-phosphate in the cytosol. ATP:N-acetyl-L-glutamate 5-phosphotransferase (EC 2.7.2.8), encoded by ACZ75_RS18725.
- NADPH + H+ + n-acetylglutamyl-phosphate -> NADP + Phosphate + 2-Acetamido-5-oxopentanoate in the cytosol. N-acetyl-L-glutamate-5-semialdehyde:NADP+ 5-oxidoreductase (phosphrylating) (EC 1.2.1.38), encoded by ACZ75_RS14730.
- H2O + NAD + N-Succinyl-L-glutamate 5-semialdehyde -> NADH + 2 H+ + N-Succinyl-L-glutamate in the cytosol. N-succinyl-L-glutamate 5-semialdehyde:NAD+ oxidoreductase (EC 1.2.1.-, 1.2.1.71), encoded by ACZ75_RS21115.
- H2O + L-Arginine -> Ornithine + Urea in the cytosol. L-Arginine amidinohydrolase (EC 3.5.3.1), encoded by ACZ75_RS15705.
- H2O + NADP + 4-Aminobutanal -> NADPH + 2 H+ + GABA in the cytosol. 4-Aminobutyraldehyde:NAD+ oxidoreductase (EC 1.2.1.3), encoded by ACZ75_RS05450 and ACZ75_RS21835 and ACZ75_RS19250 and ACZ75_RS13690 and ACZ75_RS15465.
- H2O + NAD + 4-Aminobutanal -> NADH + 2 H+ + GABA in the cytosol. 4-aminobutanal:NAD+ 1-oxidoreductase (EC 1.2.1.-, 1.2.1.19, 1.2.1.3), encoded by ACZ75_RS05450 and ACZ75_RS21835 and ACZ75_RS19250 and ACZ75_RS13690 and ACZ75_RS15465.

Genes: ACZ75_RS08880, ACZ75_RS21100, ACZ75_RS13395, ACZ75_RS25450, ACZ75_RS13895, ACZ75_RS07060, ACZ75_RS08900, ACZ75_RS18225, ACZ75_RS13460, ACZ75_RS24705, ACZ75_RS18965, ACZ75_RS12485, ACZ75_RS08885, ACZ75_RS21105, ACZ75_RS21110, ACZ75_RS18725, ACZ75_RS15705, ACZ75_RS14335, ACZ75_RS21115, ACZ75_RS13555, ACZ75_RS21130, ACZ75_RS08180, ACZ75_RS05450, ACZ75_RS21835, ACZ75_RS19250, ACZ75_RS13690, ACZ75_RS15465, ACZ75_RS09635, ACZ75_RS21120, ACZ75_RS21470, ACZ75_RS14730, ACZ75_RS00270, ACZ75_RS11165